Transport, Inner Membrane in Bergeriella denitrificans NBRC 102155
Subsystem of EMBL GEMs Bergeriella denitrificans NBRC 102155, a genome-scale metabolic model of Bergeriella denitrificans NBRC 102155. It holds 115 reactions and 44 genes.
The model file names no subsystems; reactions are grouped by the subsystem or pathway that their identifiers have in BiGG, VMH, KEGG or MetaCyc, so a group may be only a fragment of its pathway.

- 1,2-Diacyl-sn-glycerol (dihexadec-9-enoyl, n-C16:1) [periplasm] -> 1,2-Diacyl-sn-glycerol (dihexadec-9-enoyl, n-C16:1) [cytosol]. 1,2 diacylglycerol transport via flipping (periplasm to cytoplasm, n-C16:1), no gene assigned.
- 1,2-Diacyl-sn-glycerol (dioctadecanoyl, n-C18:0) [periplasm] -> 1,2-Diacyl-sn-glycerol (dioctadecanoyl, n-C18:0) [cytosol]. 1,2 diacylglycerol transport via flipping (periplasm to cytoplasm, n-C18:0), no gene assigned.
- 2-dodecanoyl-sn-glycerol 3-phosphate [periplasm] -> 2-dodecanoyl-sn-glycerol 3-phosphate [cytosol]. 2-Acyl-sn-glycero-3-phosphatidate (n-C12:0) transporter via facilitated diffusion (periplasm), no gene assigned.
- 2-Acyl-sn-glycero-3-phosphoethanolamine (n-C12:0) [periplasm] -> 2-Acyl-sn-glycero-3-phosphoethanolamine (n-C12:0) [cytosol]. 2-Acyl-sn-glycero-3-phosphoethanolamine (n-C12:0) transporter via facilitated diffusion (periplasm), no gene assigned.
- 2-Acyl-sn-glycero-3-phosphoethanolamine (n-C14:0) [periplasm] -> 2-Acyl-sn-glycero-3-phosphoethanolamine (n-C14:0) [cytosol]. 2-Acyl-sn-glycero-3-phosphoethanolamine (n-C14:0) transporter via facilitated diffusion (periplasm), no gene assigned.
- 2-Acyl-sn-glycero-3-phosphoethanolamine (n-C14:1) [periplasm] -> 2-Acyl-sn-glycero-3-phosphoethanolamine (n-C14:1) [cytosol]. 2-Acyl-sn-glycero-3-phosphoethanolamine (n-C14:1) transporter via facilitated diffusion (periplasm), no gene assigned.
- 2-Acyl-sn-glycero-3-phosphoethanolamine (n-C16:0) [periplasm] -> 2-Acyl-sn-glycero-3-phosphoethanolamine (n-C16:0) [cytosol]. 2-Acyl-sn-glycero-3-phosphoethanolamine (n-C16:0) transporter via facilitated diffusion (periplasm), no gene assigned.
- 2-Acyl-sn-glycero-3-phosphoethanolamine (n-C16:1) [periplasm] -> 2-Acyl-sn-glycero-3-phosphoethanolamine (n-C16:1) [cytosol]. 2-Acyl-sn-glycero-3-phosphoethanolamine (n-C16:1) transporter via facilitated diffusion (periplasm), no gene assigned.
- 2-Acyl-sn-glycero-3-phosphoethanolamine (n-C18:0) [periplasm] -> 2-Acyl-sn-glycero-3-phosphoethanolamine (n-C18:0) [cytosol]. 2-Acyl-sn-glycero-3-phosphoethanolamine (n-C18:0) transporter via facilitated diffusion (periplasm), no gene assigned.
- 2-Acyl-sn-glycero-3-phosphoethanolamine (n-C18:1) [periplasm] -> 2-Acyl-sn-glycero-3-phosphoethanolamine (n-C18:1) [cytosol]. 2-Acyl-sn-glycero-3-phosphoethanolamine (n-C18:1) transporter via facilitated diffusion (periplasm), no gene assigned.
- 2-Acyl-sn-glycero-3-phosphoglycerol (n-C12:0) [periplasm] -> 2-Acyl-sn-glycero-3-phosphoglycerol (n-C12:0) [cytosol]. 2-Acyl-sn-glycero-3-phosphoglycerol (n-C12:0) transporter via facilitated diffusion (periplasm), no gene assigned.
- 2-Acyl-sn-glycero-3-phosphoglycerol (n-C14:0) [periplasm] -> 2-Acyl-sn-glycero-3-phosphoglycerol (n-C14:0) [cytosol]. 2-Acyl-sn-glycero-3-phosphoglycerol (n-C14:0) transporter via facilitated diffusion (periplasm), no gene assigned.
- 2-Acyl-sn-glycero-3-phosphoglycerol (n-C14:1) [periplasm] -> 2-Acyl-sn-glycero-3-phosphoglycerol (n-C14:1) [cytosol]. 2-Acyl-sn-glycero-3-phosphoglycerol (n-C14:1) transporter via facilitated diffusion (periplasm), no gene assigned.
- 2-Acyl-sn-glycero-3-phosphoglycerol (n-C16:0) [periplasm] -> 2-Acyl-sn-glycero-3-phosphoglycerol (n-C16:0) [cytosol]. 2-Acyl-sn-glycero-3-phosphoglycerol (n-C16:0) transporter via facilitated diffusion (periplasm), no gene assigned.
- 2-Acyl-sn-glycero-3-phosphoglycerol (n-C16:1) [periplasm] -> 2-Acyl-sn-glycero-3-phosphoglycerol (n-C16:1) [cytosol]. 2-Acyl-sn-glycero-3-phosphoglycerol (n-C16:1) transporter via facilitated diffusion (periplasm), no gene assigned.
- 2-Acyl-sn-glycero-3-phosphoglycerol (n-C18:0) [periplasm] -> 2-Acyl-sn-glycero-3-phosphoglycerol (n-C18:0) [cytosol]. 2-Acyl-sn-glycero-3-phosphoglycerol (n-C18:0) transporter via facilitated diffusion (periplasm), no gene assigned.
- 2-Acyl-sn-glycero-3-phosphoglycerol (n-C18:1) [periplasm] -> 2-Acyl-sn-glycero-3-phosphoglycerol (n-C18:1) [cytosol]. 2-Acyl-sn-glycero-3-phosphoglycerol (n-C18:1) transporter via facilitated diffusion (periplasm), no gene assigned.
- Phosphate [cytosol] + D-Glycerate 2-phosphate [periplasm] -> D-Glycerate 2-phosphate [cytosol] + Phosphate [periplasm]. D Glycerate 2 phosphate phosphate antiporter periplasm, encoded by WP_066081255.1.
- H+ [periplasm] + 3,4-Dihydroxybenzoate [periplasm] <-> H+ [cytosol] + 3,4-Dihydroxybenzoate [cytosol]. 3,4DHBZ1t LPAREN pp RPAREN, encoded by WP_066079131.1.
- 3,4-Dihydroxy-trans-cinnamate [periplasm] <-> 3,4-Dihydroxy-trans-cinnamate [cytosol]. DHCINM transport via diffusion   periplasm, no gene assigned.
- Phosphate [cytosol] + 3-Phospho-D-glycerate [periplasm] -> 3-Phospho-D-glycerate [cytosol] + Phosphate [periplasm]. 3 Phospho D glycerate phosphate antiporter periplasm, encoded by WP_066081255.1.
- Acetate [periplasm] + Sodium [periplasm] <-> Acetate [cytosol] + Sodium [cytosol]. Na+/Acetate symport (periplasm), encoded by WP_066077873.1.
- Adenine [periplasm] + H+ [periplasm] <-> Adenine [cytosol] + H+ [cytosol]. Adenine transport via proton symport (reversible) (periplasm), encoded by WP_066080232.1.
- L-Alanine [periplasm] + Sodium [periplasm] -> L-Alanine [cytosol] + Sodium [cytosol]. L-alanine transport in via sodium symport (periplasm), encoded by WP_066080586.1.
- Ornithine [cytosol] + L-Arginine [periplasm] <-> L-Arginine [cytosol] + Ornithine [periplasm]. Arginine/ornithine antiporter (periplasm), encoded by WP_066081234.1.
- L-Aspartate [periplasm] + H+ [periplasm] -> L-Aspartate [cytosol] + H+ [cytosol]. L-aspartate transport in via proton symport (periplasm), encoded by WP_066077995.1.
- ATP [cytosol] + Calcium [cytosol] + H2O [cytosol] -> ADP [cytosol] + H+ [cytosol] + Phosphate [cytosol] + Calcium [periplasm]. Calcium transport via ABC system (periplasm) (EC 3.6.3.8), no gene assigned.
- Choline [periplasm] + H+ [periplasm] -> Choline [cytosol] + H+ [cytosol]. Choline transport via proton symport (periplasm), encoded by WP_066081109.1.
- CO2 [periplasm] <-> CO2 [cytosol]. CO2 transporter via diffusion (periplasm), spontaneous (no gene).
- ATP [cytosol] + H2O [cytosol] + Coprogen [periplasm] -> ADP [cytosol] + Coprogen [cytosol] + H+ [cytosol] + Phosphate [cytosol]. Coprogen transport via ABC system (periplasm), encoded by WP_066077640.1 and WP_066077641.1 and WP_066077643.1.
- ATP [cytosol] + H2O [cytosol] + Chromate [periplasm] -> ADP [cytosol] + H+ [cytosol] + Phosphate [cytosol] + Chromate [cytosol]. Chromate transport via ABC system (periplasm), encoded by WP_066078220.1 and WP_066078797.1 and WP_066078800.1 and WP_066078803.1.
- ATP [cytosol] + H2O [cytosol] + Cu2+ [periplasm] -> ADP [cytosol] + Cu2+ [cytosol] + H+ [cytosol] + Phosphate [cytosol]. Copper transport via ABC system (periplasm) (EC 3.6.3.4), encoded by WP_066079667.1.
- H+ [periplasm] + D Arabinose [cytosol] -> H+ [cytosol] + D Arabinose [periplasm]. D-arabinose transport via proton antiport (periplasm), encoded by WP_066079477.1 or WP_066079703.1.
- Ethanol [periplasm] <-> Ethanol [cytosol]. Ethanol reversible transport via diffusion (periplasm), spontaneous (no gene).
- GTP [cytosol] + H2O [cytosol] + Fe2+ [periplasm] -> Fe2+ [cytosol] + GDP [cytosol] + H+ [cytosol] + Phosphate [cytosol]. Iron (II) transport via ABC system (GTP) (periplasm), encoded by WP_066078680.1.
- GTP [cytosol] + H2O [cytosol] + Fe3+ [periplasm] -> Fe3+ [cytosol] + GDP [cytosol] + H+ [cytosol] + Phosphate [cytosol]. Iron (III) transport via ABC system (GTP) (periplasm), encoded by WP_066078680.1.
- Enterochelin [cytosol] + H+ [periplasm] -> H+ [cytosol] + Enterochelin [periplasm]. Enterochelin transport (secretion), no gene assigned.
- Ferulate [periplasm] <-> Ferulate [cytosol]. Ferulate transport via diffusion   periplasm, no gene assigned.
- D-Gluconate [periplasm] + H+ [periplasm] <-> D-Gluconate [cytosol] + H+ [cytosol]. D-gluconate transport via proton symport, reversible (periplasm), encoded by WP_066076592.1 or WP_066077637.1.
- D-Glucose [periplasm] + H+ [periplasm] -> D-Glucose [cytosol] + H+ [cytosol]. D-glucose transport in via proton symport (periplasm), encoded by WP_066079687.1.
- L-Glutamate [periplasm] + H+ [periplasm] <-> L-Glutamate [cytosol] + H+ [cytosol]. L-glutamate transport via proton symport, reversible (periplasm), encoded by WP_066077995.1.
- L-Glutamate [periplasm] + Sodium [periplasm] -> L-Glutamate [cytosol] + Sodium [cytosol]. Na+/glutamate symport (periplasm), encoded by WP_066078445.1.
- Phosphate [cytosol] + Glycerol 3-phosphate [periplasm] -> Glycerol 3-phosphate [cytosol] + Phosphate [periplasm]. Glycerol-3-phosphate : phosphate antiporter (periplasm), no gene assigned.
- Glycolate [periplasm] + H+ [periplasm] <-> Glycolate [cytosol] + H+ [cytosol]. Glycolate transport via proton symport, reversible (periplasm), encoded by WP_066079337.1.
- Glycolate [periplasm] + Sodium [periplasm] -> Glycolate [cytosol] + Sodium [cytosol]. Glycolate transport via sodium symport (periplasm), encoded by WP_066077873.1.
- Glycerol [cytosol] <-> Glycerol [periplasm]. Glycerol transport via channel (periplasm), spontaneous (no gene).
- Glycine [periplasm] + Sodium [periplasm] -> Glycine [cytosol] + Sodium [cytosol]. Glycine transport in via sodium symport (periplasm), encoded by WP_066080586.1.
- Guanine [periplasm] <-> Guanine [cytosol]. Guanine transport via diffusion (periplasm), no gene assigned.
- H2O [periplasm] <-> H2O [cytosol]. H2O transport via diffusion (periplasm), encoded by WP_066076205.1 (can also be spontaneous).
- H2 [periplasm] <-> H2 [cytosol]. Hydrogen transport diffusion (periplasm), spontaneous (no gene).
- 3-hydroxycinnamic acid [periplasm] + H+ [periplasm] <-> 3-hydroxycinnamic acid [cytosol] + H+ [cytosol]. 3-hydroxycinnamic acid transport via proton symport, reversible (periplasm), encoded by WP_066078242.1.
- H+ [periplasm] + Hexanoate (n-C6:0) [periplasm] <-> H+ [cytosol] + Hexanoate (n-C6:0) [cytosol]. Hexanoate transport via proton symport, reversible (periplasm), no gene assigned.
- 3-(3-hydroxy-phenyl)propionate [periplasm] + H+ [periplasm] <-> 3-(3-hydroxy-phenyl)propionate [cytosol] + H+ [cytosol]. 3-(3-hydroxyphenyl)propionate transport via proton symport, reversible (periplasm), encoded by WP_066078242.1.
- H+ [periplasm] + L-Idonate [periplasm] <-> H+ [cytosol] + L-Idonate [cytosol]. L-idonate transport via proton symport, reversible (periplasm) (EC 3.6.3), encoded by WP_066076592.1.
- ATP [cytosol] + H2O [cytosol] + KDO(2)-lipid IV(A) [cytosol] -> ADP [cytosol] + H+ [cytosol] + Phosphate [cytosol] + KDO(2)-lipid IV(A) [periplasm]. KDO(2)-lipid IV A transport via ABC system (periplasm), encoded by WP_066076777.1 or WP_066078153.1.
- Methanol [periplasm] <-> Methanol [cytosol]. Methanol reversible transport via diffusion (periplasm), spontaneous (no gene).
- H+ [periplasm] + Mn2+ [periplasm] -> H+ [cytosol] + Mn2+ [cytosol]. Manganese (Mn+2) transport in via proton symport (periplasm), no gene assigned.
- Formate [cytosol] + Oxalate [periplasm] <-> Oxalate [cytosol] + Formate [periplasm]. Oxalate:Formate antiporter (periplasm), no gene assigned.
- ATP [cytosol] + H2O [cytosol] + 1,2-didodecanoyl-sn-glycerol 3-phosphate [cytosol] -> ADP [cytosol] + H+ [cytosol] + Phosphate [cytosol] + 1,2-didodecanoyl-sn-glycerol 3-phosphate [periplasm]. Phosphatidate transport via ABC system (n-C12:0, periplasm), encoded by WP_066076777.1 or WP_066078153.1.
- ATP [cytosol] + H2O [cytosol] + 1,2-ditetradecanoyl-sn-glycerol 3-phosphate [cytosol] -> ADP [cytosol] + H+ [cytosol] + Phosphate [cytosol] + 1,2-ditetradecanoyl-sn-glycerol 3-phosphate [periplasm]. Phosphatidate transport via ABC system (n-C14:0, periplasm), encoded by WP_066076777.1 or WP_066078153.1.
- ATP [cytosol] + H2O [cytosol] + 1,2-ditetradec-7-enoyl-sn-glycerol 3-phosphate [cytosol] -> ADP [cytosol] + H+ [cytosol] + Phosphate [cytosol] + 1,2-ditetradec-7-enoyl-sn-glycerol 3-phosphate [periplasm]. Phosphatidate transport via ABC system (n-C14:1, periplasm), encoded by WP_066076777.1 or WP_066078153.1.
- ATP [cytosol] + H2O [cytosol] + 1,2-dihexadecanoyl-sn-glycerol 3-phosphate [cytosol] -> ADP [cytosol] + H+ [cytosol] + Phosphate [cytosol] + 1,2-dihexadecanoyl-sn-glycerol 3-phosphate [periplasm]. Phosphatidate transport via ABC system (n-C16:0, periplasm), encoded by WP_066076777.1 or WP_066078153.1.
- ATP [cytosol] + H2O [cytosol] + 1,2-dihexadec-9-enoyl-sn-glycerol 3-phosphate [cytosol] -> ADP [cytosol] + H+ [cytosol] + Phosphate [cytosol] + 1,2-dihexadec-9-enoyl-sn-glycerol 3-phosphate [periplasm]. Phosphatidate transport via ABC system (n-C16:1, periplasm), encoded by WP_066076777.1 or WP_066078153.1.
- ATP [cytosol] + H2O [cytosol] + 1,2-dioctadecanoyl-sn-glycerol 3-phosphate [cytosol] -> ADP [cytosol] + H+ [cytosol] + Phosphate [cytosol] + 1,2-dioctadecanoyl-sn-glycerol 3-phosphate [periplasm]. Phosphatidate transport via ABC system (n-C18:0, periplasm), encoded by WP_066076777.1 or WP_066078153.1.
- ATP [cytosol] + H2O [cytosol] + 1,2-dioctadec-11-enoyl-sn-glycerol 3-phosphate [cytosol] -> ADP [cytosol] + H+ [cytosol] + Phosphate [cytosol] + 1,2-dioctadec-11-enoyl-sn-glycerol 3-phosphate [periplasm]. Phosphatidate transport via ABC system (n-C18:1, periplasm), encoded by WP_066076777.1 or WP_066078153.1.
- Sodium [periplasm] + Phenylacetic acid [periplasm] <-> Sodium [cytosol] + Phenylacetic acid [cytosol]. Phenylacetic acid transport via sodium symport MSF, encoded by WP_066077873.1.
- ATP [cytosol] + H2O [cytosol] + Phosphatidylethanolamine (didodecanoyl, n-C12:0) [cytosol] -> ADP [cytosol] + H+ [cytosol] + Phosphate [cytosol] + Phosphatidylethanolamine (didodecanoyl, n-C12:0) [periplasm]. Phosphatidylethanolamine transport via ABC system (n-C12:0, periplasm), encoded by WP_066076777.1 or WP_066078153.1.
- ATP [cytosol] + H2O [cytosol] + Phosphatidylethanolamine (ditetradecanoyl, n-C14:0) [cytosol] -> ADP [cytosol] + H+ [cytosol] + Phosphate [cytosol] + Phosphatidylethanolamine (ditetradecanoyl, n-C14:0) [periplasm]. Phosphatidylethanolamine transport via ABC system (n-C14:0, periplasm), encoded by WP_066076777.1 or WP_066078153.1.
- ATP [cytosol] + H2O [cytosol] + Phosphatidylethanolamine (ditetradec-7-enoyl, n-C14:1) [cytosol] -> ADP [cytosol] + H+ [cytosol] + Phosphate [cytosol] + Phosphatidylethanolamine (ditetradec-7-enoyl, n-C14:1) [periplasm]. Phosphatidylethanolamine transport via ABC system (n-C14:1, periplasm), encoded by WP_066076777.1 or WP_066078153.1.
- ATP [cytosol] + H2O [cytosol] + Phosphatidylethanolamine (dihexadecanoyl, n-C16:0) [cytosol] -> ADP [cytosol] + H+ [cytosol] + Phosphate [cytosol] + Phosphatidylethanolamine (dihexadecanoyl, n-C16:0) [periplasm]. Phosphatidylethanolamine transport via ABC system (n-C16:0, periplasm), encoded by WP_066076777.1 or WP_066078153.1.
- ATP [cytosol] + H2O [cytosol] + Phosphatidylethanolamine (dihexadec-9enoyl, n-C16:1) [cytosol] -> ADP [cytosol] + H+ [cytosol] + Phosphate [cytosol] + Phosphatidylethanolamine (dihexadec-9enoyl, n-C16:1) [periplasm]. Phosphatidylethanolamine transport via ABC system (n-C16:1, periplasm), encoded by WP_066076777.1 or WP_066078153.1.
- ATP [cytosol] + H2O [cytosol] + Phosphatidylethanolamine (dioctadecanoyl, n-C18:0) [cytosol] -> ADP [cytosol] + H+ [cytosol] + Phosphate [cytosol] + Phosphatidylethanolamine (dioctadecanoyl, n-C18:0) [periplasm]. Phosphatidylethanolamine transport via ABC system (n-C18:0, periplasm), encoded by WP_066076777.1 or WP_066078153.1.
- ATP [cytosol] + H2O [cytosol] + Phosphatidylethanolamine (dioctadec-11-enoyl, n-C18:1) [cytosol] -> ADP [cytosol] + H+ [cytosol] + Phosphate [cytosol] + Phosphatidylethanolamine (dioctadec-11-enoyl, n-C18:1) [periplasm]. Phosphatidylethanolamine transport via ABC system (n-C18:1, periplasm), encoded by WP_066076777.1 or WP_066078153.1.
- Phosphate [cytosol] + Phosphoenolpyruvate [periplasm] -> Phosphoenolpyruvate [cytosol] + Phosphate [periplasm]. Phosphoenolpyruvate phosphate antiporter periplasm, encoded by WP_066081255.1.
- ATP [cytosol] + H2O [cytosol] + Phosphatidylglycerol (didodecanoyl, n-C12:0) [cytosol] -> ADP [cytosol] + H+ [cytosol] + Phosphate [cytosol] + Phosphatidylglycerol (didodecanoyl, n-C12:0) [periplasm]. Phosphatidylglycerol transport via ABC system (n-C12:0, periplasm), encoded by WP_066076777.1 or WP_066078153.1.
- ATP [cytosol] + H2O [cytosol] + Phosphatidylglycerol (ditetradecanoyl, n-C14:0) [cytosol] -> ADP [cytosol] + H+ [cytosol] + Phosphate [cytosol] + Phosphatidylglycerol (ditetradecanoyl, n-C14:0) [periplasm]. Phosphatidylglycerol transport via ABC system (n-C14:0, periplasm), encoded by WP_066076777.1 or WP_066078153.1.
- ATP [cytosol] + H2O [cytosol] + Phosphatidylglycerol (ditetradec-7-enoyl, n-C14:1) [cytosol] -> ADP [cytosol] + H+ [cytosol] + Phosphate [cytosol] + Phosphatidylglycerol (ditetradec-7-enoyl, n-C14:1) [periplasm]. Phosphatidylglycerol transport via ABC system (n-C14:1, periplasm), encoded by WP_066076777.1 or WP_066078153.1.
- ATP [cytosol] + H2O [cytosol] + Phosphatidylglycerol (dihexadecanoyl, n-C16:0) [cytosol] -> ADP [cytosol] + H+ [cytosol] + Phosphate [cytosol] + Phosphatidylglycerol (dihexadecanoyl, n-C16:0) [periplasm]. Phosphatidylglycerol transport via ABC system (n-C16:0, periplasm), encoded by WP_066076777.1 or WP_066078153.1.
- ATP [cytosol] + H2O [cytosol] + Phosphatidylglycerol (dihexadec-9-enoyl, n-C16:1) [cytosol] -> ADP [cytosol] + H+ [cytosol] + Phosphate [cytosol] + Phosphatidylglycerol (dihexadec-9-enoyl, n-C16:1) [periplasm]. Phosphatidylglycerol transport via ABC system (n-C16:1, periplasm), encoded by WP_066076777.1 or WP_066078153.1.
- ATP [cytosol] + H2O [cytosol] + Phosphatidylglycerol (dioctadecanoyl, n-C18:0) [cytosol] -> ADP [cytosol] + H+ [cytosol] + Phosphate [cytosol] + Phosphatidylglycerol (dioctadecanoyl, n-C18:0) [periplasm]. Phosphatidylglycerol transport via ABC system (n-C18:0, periplasm), encoded by WP_066076777.1 or WP_066078153.1.
- ATP [cytosol] + H2O [cytosol] + Phosphatidylglycerol (dioctadec-11-enoyl, n-C18:1) [cytosol] -> ADP [cytosol] + H+ [cytosol] + Phosphate [cytosol] + Phosphatidylglycerol (dioctadec-11-enoyl, n-C18:1) [periplasm]. Phosphatidylglycerol transport via ABC system (n-C18:1, periplasm), encoded by WP_066076777.1 or WP_066078153.1.
- ATP [cytosol] + H2O [cytosol] + Phosphatidylglycerophosphate (didodecanoyl, n-C12:0) [cytosol] -> ADP [cytosol] + H+ [cytosol] + Phosphate [cytosol] + Phosphatidylglycerophosphate (didodecanoyl, n-C12:0) [periplasm]. Phosphatidylglycerophosphate transport via ABC system (n-C12:0, periplasm), encoded by WP_066076777.1 or WP_066078153.1.
- ATP [cytosol] + H2O [cytosol] + Phosphatidylglycerophosphate (ditetradecanoyl, n-C14:0) [cytosol] -> ADP [cytosol] + H+ [cytosol] + Phosphate [cytosol] + Phosphatidylglycerophosphate (ditetradecanoyl, n-C14:0) [periplasm]. Phosphatidylglycerophosphate transport via ABC system (n-C14:0, periplasm), encoded by WP_066076777.1 or WP_066078153.1.
- ATP [cytosol] + H2O [cytosol] + Phosphatidylglycerophosphate (ditetradec-7-enoyl, n-C14:1) [cytosol] -> ADP [cytosol] + H+ [cytosol] + Phosphate [cytosol] + Phosphatidylglycerophosphate (ditetradec-7-enoyl, n-C14:1) [periplasm]. Phosphatidylglycerophosphate transport via ABC system (n-C14:1, periplasm), encoded by WP_066076777.1 or WP_066078153.1.
- ATP [cytosol] + H2O [cytosol] + Phosphatidylglycerophosphate (dihexadecanoyl, n-C16:0) [cytosol] -> ADP [cytosol] + H+ [cytosol] + Phosphate [cytosol] + Phosphatidylglycerophosphate (dihexadecanoyl, n-C16:0) [periplasm]. Phosphatidylglycerophosphate transport via ABC system (n-C16:0, periplasm), encoded by WP_066076777.1 or WP_066078153.1.
- ATP [cytosol] + H2O [cytosol] + Phosphatidylglycerophosphate (dihexadec-9-enoyl, n-C16:1) [cytosol] -> ADP [cytosol] + H+ [cytosol] + Phosphate [cytosol] + Phosphatidylglycerophosphate (dihexadec-9-enoyl, n-C16:1) [periplasm]. Phosphatidylglycerophosphate transport via ABC system (n-C16:1, periplasm), encoded by WP_066076777.1 or WP_066078153.1.
- ATP [cytosol] + H2O [cytosol] + Phosphatidylglycerophosphate (dioctadecanoyl, n-C18:0) [cytosol] -> ADP [cytosol] + H+ [cytosol] + Phosphate [cytosol] + Phosphatidylglycerophosphate (dioctadecanoyl, n-C18:0) [periplasm]. Phosphatidylglycerophosphate transport via ABC system (n-C18:0, periplasm), encoded by WP_066076777.1 or WP_066078153.1.
- ATP [cytosol] + H2O [cytosol] + Phosphatidylglycerophosphate (dioctadec-11-enoyl, n-C18:1) [cytosol] -> ADP [cytosol] + H+ [cytosol] + Phosphate [cytosol] + Phosphatidylglycerophosphate (dioctadec-11-enoyl, n-C18:1) [periplasm]. Phosphatidylglycerophosphate transport via ABC system (n-C18:1, periplasm), encoded by WP_066076777.1 or WP_066078153.1.
- ATP [cytosol] + H2O [cytosol] + Protoheme [cytosol] -> ADP [cytosol] + H+ [cytosol] + Phosphate [cytosol] + Protoheme [periplasm]. Protoheme transport via ABC system (periplasm) (EC 3.6.3.41), encoded by WP_066077079.1 and WP_066080150.1 and WP_066080155.1.
- Sodium [periplasm] + Propionate (n-C3:0) [periplasm] -> Sodium [cytosol] + Propionate (n-C3:0) [cytosol]. Na+/Propionate symporter (periplasm), encoded by WP_066079168.1.
- ATP [cytosol] + H2O [cytosol] + L-Prolinylglycine [periplasm] -> ADP [cytosol] + H+ [cytosol] + Phosphate [cytosol] + L-Prolinylglycine [cytosol]. L-Prolinylglycine (Pro-Gly) transport via ABC system (periplasm), no gene assigned.
- Sodium [periplasm] + L-Proline [periplasm] -> Sodium [cytosol] + L-Proline [cytosol]. Na+/Proline-L symporter (periplasm), encoded by WP_066079168.1.
- ATP [cytosol] + H2O [cytosol] + Putrescine [periplasm] -> ADP [cytosol] + H+ [cytosol] + Phosphate [cytosol] + Putrescine [cytosol]. Putrescine transport via ABC system (periplasm) (EC 3.6.3.31), encoded by WP_066076373.1 and WP_066080316.1 and WP_066080319.1 and WP_066080322.1.
- ATP [cytosol] + H2O [cytosol] + Salmochelin-S4 [cytosol] -> ADP [cytosol] + H+ [cytosol] + Phosphate [cytosol] + Salmochelin-S4 [periplasm]. Salmochelin S4 transport via ABC system periplasm, no gene assigned.
- Sodium [periplasm] + L-Serine [periplasm] -> Sodium [cytosol] + L-Serine [cytosol]. L-serine via sodium symport (periplasm), encoded by WP_066077778.1.
- ATP [cytosol] + H2O [cytosol] + Sulfite [periplasm] -> ADP [cytosol] + H+ [cytosol] + Phosphate [cytosol] + Sulfite [cytosol]. Sulfite transport via ABC system (periplasm), encoded by WP_066078220.1 and WP_066078797.1 and WP_066078800.1 and WP_066078803.1.
- Trans 4 Hydroxycinnamate [periplasm] <-> Trans 4 Hydroxycinnamate [cytosol]. T4HCINNM transport via diffusion  periplasm, no gene assigned.
- ATP [cytosol] + H2O [cytosol] + Taurine [periplasm] -> ADP [cytosol] + H+ [cytosol] + Phosphate [cytosol] + Taurine [cytosol]. Taurine transport via ABC system (periplasm) (EC 3.6.3.36), no gene assigned.
- H+ [periplasm] + L-Tryptophan [periplasm] <-> H+ [cytosol] + L-Tryptophan [cytosol]. L-tryptophan reversible transport via proton symport (periplasm), encoded by WP_066076755.1.
- H+ [periplasm] + 4-Hydroxybenzoate [periplasm] <-> 4-Hydroxybenzoate [cytosol] + H+ [cytosol]. UHBZ1t LPAREN pp RPAREN, encoded by WP_066079131.1.
- H+ [periplasm] + Vanillate [periplasm] <-> H+ [cytosol] + Vanillate [cytosol]. Vanillateproton symport transport, encoded by WP_066079253.1.
- H+ [periplasm] + Vanillin [periplasm] <-> H+ [cytosol] + Vanillin [cytosol]. Vanillinproton symport transport, encoded by WP_066079253.1.
- H+ [periplasm] + Xanthine [periplasm] -> H+ [cytosol] + Xanthine [cytosol]. Xanthine transport in via proton symport (periplasm), encoded by WP_066077537.1.
- L-Arabinose [periplasm] + H+ [periplasm] <-> L-Arabinose [cytosol] + H+ [cytosol]. L-arabinose transport via proton symport (periplasm), no gene assigned.
- L-Arabinose [cytosol] + H+ [periplasm] -> H+ [cytosol] + L-Arabinose [periplasm]. L-arabinose transport via proton antiport (periplasm), encoded by WP_066079703.1.
- H+ [cytosol] + Indole [cytosol] -> H+ [periplasm] + Indole [periplasm]. Indole transport via proton symport, irreversible (periplasm), encoded by WP_066075803.1 or (WP_066075803.1 and WP_066075806.1).
- H+ [periplasm] + Indole [periplasm] <-> H+ [cytosol] + Indole [cytosol]. Indole transport via proton symport, reversible (periplasm), encoded by WP_066076755.1.
- Lactose [cytosol] + H+ [periplasm] -> H+ [cytosol] + Lactose [periplasm]. Lactose transport via proton aniport (periplasm), encoded by WP_066079703.1.
- H+ [periplasm] + Lactose [periplasm] <-> H+ [cytosol] + Lactose [cytosol]. Lactose transport via proton symport (periplasm), no gene assigned.
- H+ [periplasm] + L-Lysine [periplasm] -> H+ [cytosol] + L-Lysine [cytosol]. L-lysine transport in via proton symport (periplasm), no gene assigned.
- L-Lysine [cytosol] + H+ [periplasm] -> H+ [cytosol] + L-Lysine [periplasm]. L-lysine transport out via proton antiport (cytoplasm to periplasm), encoded by WP_066078890.1.
- H+ [periplasm] + Melibiose [periplasm] -> H+ [cytosol] + Melibiose [cytosol]. Melibiose transport in via symport (periplasm), no gene assigned.
- Melibiose [cytosol] + H+ [periplasm] -> H+ [cytosol] + Melibiose [periplasm]. Melibiose transport in via antiport (periplasm), encoded by WP_066079703.1.
- L-Threonine [cytosol] + H+ [periplasm] -> H+ [cytosol] + L-Threonine [periplasm]. L-threonine efflux transport via proton antiport (periplasm), encoded by WP_066079919.1.
- Sodium [periplasm] + L-Threonine [periplasm] -> Sodium [cytosol] + L-Threonine [cytosol]. L-threonine  via sodium symport (periplasm), encoded by WP_066077778.1.

Genes: WP_066081255.1, WP_066079131.1, WP_066077873.1, WP_066080232.1, WP_066080586.1, WP_066079703.1, WP_066081234.1, WP_066077995.1, WP_066081109.1, WP_066077640.1, WP_066077641.1, WP_066077643.1, WP_066078220.1, WP_066078797.1, WP_066078800.1, WP_066078803.1, WP_066079667.1, WP_066079477.1, WP_066078680.1, WP_066076592.1, WP_066077637.1, WP_066079687.1, WP_066078445.1, WP_066079337.1, WP_066076205.1, WP_066078242.1, WP_066075803.1, WP_066075806.1, WP_066076755.1, WP_066076777.1, WP_066078153.1, WP_066078890.1, WP_066077079.1, WP_066080150.1, WP_066080155.1, WP_066079168.1, WP_066076373.1, WP_066080316.1, WP_066080319.1, WP_066080322.1, WP_066077778.1, WP_066079919.1, WP_066079253.1, WP_066077537.1